Organism: Mus musculus

Inferred computationally, by protein orthology, from the curated human pathway; names of forms and residue numbers follow that pathway's proteins.

Steps in order:

(1) RIF1 and PAX1IP bind TP53BP1 at DNA DSBs
Equation: PAXIP1 + RIF1 + DNA DNA DSBs:p-MRN:p-S1981,Ac-K3016-ATM:KAT5:K63PolyUb-K14,K16,p-S139-H2AFX,Me2K21-HIST1H4A-Nucleosome:p-5T-MDC1:p-S102-WHSC1:RNF8:Zn2+:SUMO1:p-T4827-HERC2:UBE2N:UBE2V2:RNF168:PIAS4:p-S25,S1778-TP53BP1:p-5S,2T-BRCA1-A complex → BABAM1 + UIMC1 + Babam2 + DNA DNA DSBs:p-MRN:p-S1981,Ac-K3016-ATM:KAT5:K63PolyUb-K14,K16,p-S139-H2AFX,Me2K21-HIST1H4A-Nucleosome:p-5T-MDC1:p-S102-WHSC1:RNF8:Zn2+:SUMO1:p-T4827-HERC2:UBE2N:UBE2V2:RNF168:PIAS4:p-S25,S1778-TP53BP1:RIF1:PAXIP1 + BRCC3 + phospho-Abraxas1 + p-5S-BRCA1:p-2T-BARD1
Location: nucleoplasm
Where:
  DNA DNA DSBs:p-MRN:p-S1981,Ac-K3016-ATM:KAT5:K63PolyUb-K14,K16,p-S139-H2AFX,Me2K21-HIST1H4A-Nucleosome:p-5T-MDC1:p-S102-WHSC1:RNF8:Zn2+:SUMO1:p-T4827-HERC2:UBE2N:UBE2V2:RNF168:PIAS4:p-S25,S1778-TP53BP1:p-5S,2T-BRCA1-A complex = complex of p-5S,2T-BRCA1-A Complex, DNA DNA DSBs:p-MRN:p-S1981,Ac-K3016-ATM:KAT5:K63PolyUb-K14,K16,p-S139-H2AFX,Me2K21-HIST1H4A-Nucleosome:p-5T-MDC1:p-S102-WHSC1:RNF8:Zn2+:SUMO1:p-T4827-HERC2:UBE2N:UBE2V2:RNF168:PIAS4:p-S25,S1778-TP53BP1
  p-5S,2T-BRCA1-A Complex = complex of BABAM1, UIMC1, Babam2, BRCC3, phospho-Abraxas1, p-5S-BRCA1:p-2T-BARD1
  phospho-Abraxas1: with O-phospho-L-serine at 406
  p-5S-BRCA1:p-2T-BARD1 = any of p-5S-BRCA1:p-2T-BARD1, K6PolyUb,p-5S-BRCA1:K6PolyUb,p-2T-BARD1
  K6PolyUb,p-5S-BRCA1:K6PolyUb,p-2T-BARD1 = complex of phospho-Brca1 {O-phospho-L-serine at 988, O-phospho-L-serine at 1387, O-phospho-L-serine at 1423, O-phospho-L-serine at 1457, O-phospho-L-serine at 1524, ubiquitinylated lysine}, phospho-Bard1 {ubiquitinylated lysine, O-phospho-L-threonine at 714, O-phospho-L-threonine at 734}
  DNA DNA DSBs:p-MRN:p-S1981,Ac-K3016-ATM:KAT5:K63PolyUb-K14,K16,p-S139-H2AFX,Me2K21-HIST1H4A-Nucleosome:p-5T-MDC1:p-S102-WHSC1:RNF8:Zn2+:SUMO1:p-T4827-HERC2:UBE2N:UBE2V2:RNF168:PIAS4:p-S25,S1778-TP53BP1 = complex of DNA DSBs:p-MRN:p-S1981,Ac-K3016-ATM:KAT5:K63PolyUb-K14,K16,p-S139-H2AFX,Me2K21-HIST1H4A-Nucleosome:p-5T-MDC1:p-S102-WHSC1:RNF8:Zn2+:SUMO1:p-T4827-HERC2:UBE2N:UBE2V2:RNF168:PIAS4, phospho-Tp53bp1 (Trp53bp1)
  DNA DSBs:p-MRN:p-S1981,Ac-K3016-ATM:KAT5:K63PolyUb-K14,K16,p-S139-H2AFX,Me2K21-HIST1H4A-Nucleosome:p-5T-MDC1:p-S102-WHSC1:RNF8:Zn2+:SUMO1:p-T4827-HERC2:UBE2N:UBE2V2:RNF168:PIAS4 = complex of PIAS4, RNF168, DNA DSBs:p-MRN:p-S1981,Ac-K3016-ATM:KAT5:K63PolyUb-K14,K16,p-S139-H2AFX,Me2K21-HIST1H4A-Nucleosome:p-5T-MDC1:p-S102-WHSC1, RNF8:Zn2+:SUMO1:p-T4827-HERC2:UBE2N:UBE2V2
  DNA DSBs:p-MRN:p-S1981,Ac-K3016-ATM:KAT5:K63PolyUb-K14,K16,p-S139-H2AFX,Me2K21-HIST1H4A-Nucleosome:p-5T-MDC1:p-S102-WHSC1 = complex of DNA DSBs:p-MRN:p-S1981,Ac-K3016-ATM:KAT5:K63PolyUb-K14,K16,p-S139-H2AFX,Me2K21-HIST1H4A-Nucleosome:p-5T-MDC1, p-S102-WHSC1 (Nsd2)
  DNA DSBs:p-MRN:p-S1981,Ac-K3016-ATM:KAT5:K63PolyUb-K14,K16,p-S139-H2AFX,Me2K21-HIST1H4A-Nucleosome:p-5T-MDC1 = complex of p-5T-MDC1, DNA DSBs:p-MRN:p-S1981,Ac-K3016-ATM:KAT5:K63PolyUb-K14,K16,p-S139-H2AFX,Me2K21-HIST1H4A-Nucleosome
  p-5T-MDC1 = complex of 2 phospho-Mdc1 {O-phospho-L-threonine at 4, O-phospho-L-threonine at 699, O-phospho-L-threonine at 719, O-phospho-L-threonine at 752, O-phospho-L-threonine at 765}
  DNA DSBs:p-MRN:p-S1981,Ac-K3016-ATM:KAT5:K63PolyUb-K14,K16,p-S139-H2AFX,Me2K21-HIST1H4A-Nucleosome = complex of DNA DSB:p-MRN:p-S1981,Ac-K3016-ATM:KAT5, K63PolyUb:K14,K16,p-S139-H2AFX,Me2K21-HIST1H4A-Nucleosome
  DNA DSB:p-MRN:p-S1981,Ac-K3016-ATM:KAT5 = complex of Kat5, DNA DSBs:p-MRN, phospho-Atm
  DNA DSBs:p-MRN = complex of DNA double-strand break ends, p-MRN
  p-MRN = complex of RAD50, MRE11A, phospho-Nbn
  phospho-Nbn: with O-phospho-L-serine at 343
  phospho-Atm: with O-phospho-L-serine at 1981, N6-acetyl-L-lysine at 3016
  K63PolyUb:K14,K16,p-S139-H2AFX,Me2K21-HIST1H4A-Nucleosome = complex of 2 H3f4, 2 Histone H2B, 2 H4c11 {N6,N6-dimethyl-L-lysine at 21}, 2 phospho-H2ax {O-phospho-L-serine at 140, ubiquitinylated lysine at 14, ubiquitinylated lysine at 16}
  Histone H2B = any of Homologues of HIST3H2BB, Hist1h2ba (H2bc1), Hist1h2bh (H2bc9), Homologues of HIST1H2BL, Hist2h2bb (H2bc18), Hist1h2bc (H2bc4), Hist2h2be (H2bc21)
  Homologues of HIST3H2BB = any of Hist3h2bb (H2bc26), Hist3h2ba (H2bc27)
  Homologues of HIST1H2BL = any of Hist1h2bf (H2bc7), Hist1h2bb (H2bc3), Hist1h2bk (H2bc12), Hist1h2bp (H2bc22)
  p-S102-WHSC1 (Nsd2): with O-phospho-L-serine at 102
  RNF8:Zn2+:SUMO1:p-T4827-HERC2:UBE2N:UBE2V2 = complex of RNF8:Zn2+:SUMO1:p-T4827-HERC2, UBE2N:UBE2V2
  RNF8:Zn2+:SUMO1:p-T4827-HERC2 = complex of p-T4827,SUMO1-HERC2 (Herc2), RNF8:Zn2+
  p-T4827,SUMO1-HERC2 (Herc2): with sumoylated lysine, O-phospho-L-threonine at 4827
  RNF8:Zn2+ = complex of 2 RNF8, 2 Zn2+
  UBE2N:UBE2V2 = complex of UBE2V2, UBE2N
  phospho-Tp53bp1 (Trp53bp1): with O-phospho-L-serine at 25, O-phospho-L-serine at 1778
  DNA DNA DSBs:p-MRN:p-S1981,Ac-K3016-ATM:KAT5:K63PolyUb-K14,K16,p-S139-H2AFX,Me2K21-HIST1H4A-Nucleosome:p-5T-MDC1:p-S102-WHSC1:RNF8:Zn2+:SUMO1:p-T4827-HERC2:UBE2N:UBE2V2:RNF168:PIAS4:p-S25,S1778-TP53BP1:RIF1:PAXIP1 = complex of PAXIP1, DNA DNA DSBs:p-MRN:p-S1981,Ac-K3016-ATM:KAT5:K63PolyUb-K14,K16,p-S139-H2AFX,Me2K21-HIST1H4A-Nucleosome:p-5T-MDC1:p-S102-WHSC1:RNF8:Zn2+:SUMO1:p-T4827-HERC2:UBE2N:UBE2V2:RNF168:PIAS4:p-S25,S1778-TP53BP1, RIF1
Evidence (PubMed): 23333306, 23727112, 23306437
Follows, from another pathway: CHEK2 phosphorylates BRCA1
Leads to: step 5, step 2

(2) Association of Ku heterodimer with ends of DNA double-strand break
Equation: 2 XRCC5:XRCC6 + DNA DNA DSBs:p-MRN:p-S1981,Ac-K3016-ATM:KAT5:K63PolyUb-K14,K16,p-S139-H2AFX,Me2K21-HIST1H4A-Nucleosome:p-5T-MDC1:p-S102-WHSC1:RNF8:Zn2+:SUMO1:p-T4827-HERC2:UBE2N:UBE2V2:RNF168:PIAS4:p-S25,S1778-TP53BP1:RIF1:PAXIP1 → K63PolyUb:K14,K16,p-S139-H2AFX,Me2K21-HIST1H4A-Nucleosome + Kat5 + p-T4827,SUMO1-HERC2 (Herc2) + XRCC5:XRCC6:DNA DSBs + phospho-Atm + RIF1 + p-MRN + PIAS4 + PAXIP1 + RNF168 + p-S102-WHSC1 (Nsd2) + RNF8:Zn2+ + phospho-Tp53bp1 (Trp53bp1) + p-5T-MDC1 + UBE2N:UBE2V2
Location: nucleoplasm
Where:
  XRCC5:XRCC6 = complex of XRCC6, XRCC5
  XRCC5:XRCC6:DNA DSBs = complex of 2 XRCC5:XRCC6, DNA double-strand break ends
Evidence (PubMed): 11604075, 12947387, 9512523, 22179609, 11493912
Leads to: step 3

(3) Association of DNA-PKcs with Ku-bound ends of DNA double-strand breaks - synapsis
Equation: XRCC5:XRCC6:DNA DSBs + 2 PRKDC → PRKDC:XRCC5:XRCC6:DNA DSB ends
Location: nucleoplasm
Where:
  PRKDC:XRCC5:XRCC6:DNA DSB ends = complex of 2 PRKDC:XRCC5:XRCC6 heterotrimer, DNA double-strand break ends
  PRKDC:XRCC5:XRCC6 heterotrimer = complex of XRCC5:XRCC6, PRKDC
Evidence (PubMed): 8422676, 10572166
Leads to: step 4

(4) DNA-PKcs autophosphorylates
Equation: ATP + PRKDC:XRCC5:XRCC6:DNA DSB ends → ADP + p-T2609,S2612,T2638,T2647-PRKDC:XRCC5:XRCC6:DNA DSB ends
Location: nucleoplasm
Catalyst: PRKDC:XRCC5:XRCC6:DNA DSB ends, protein serine/threonine kinase activity (EC 2.7.11.-)
Where:
  p-T2609,S2612,T2638,T2647-PRKDC:XRCC5:XRCC6:DNA DSB ends = complex of DNA double-strand break ends, 2 p-T2609,S2612,T2638,T2647-PRKDC:XRCC5:XRCC6 heterotrimer
  p-T2609,S2612,T2638,T2647-PRKDC:XRCC5:XRCC6 heterotrimer = complex of XRCC5:XRCC6, phospho-Prkdc
  phospho-Prkdc: with O-phospho-L-threonine at 2609, O-phospho-L-serine at 2612, O-phospho-L-threonine at 2638, O-phospho-L-threonine at 2647
Evidence (PubMed): 12231622, 12897153, 12186630
Leads to: step 7

(5) TP53BP1 recruits DCLRE1C to ATM
Equation: DNA DNA DSBs:p-MRN:p-S1981,Ac-K3016-ATM:KAT5:K63PolyUb-K14,K16,p-S139-H2AFX,Me2K21-HIST1H4A-Nucleosome:p-5T-MDC1:p-S102-WHSC1:RNF8:Zn2+:SUMO1:p-T4827-HERC2:UBE2N:UBE2V2:RNF168:PIAS4:p-S25,S1778-TP53BP1:RIF1:PAXIP1 + Dclre1c → DNA DNA DSBs:p-MRN:p-S1981,Ac-K3016-ATM:KAT5:K63PolyUb-K14,K16,p-S139-H2AFX,Me2K21-HIST1H4A-Nucleosome:p-5T-MDC1:p-S102-WHSC1:RNF8:Zn2+:SUMO1:p-T4827-HERC2:UBE2N:UBE2V2:RNF168:PIAS4:p-S25,S1778-TP53BP1:RIF1:PAX1IP:DCLRE1C
Location: nucleoplasm
Where:
  DNA DNA DSBs:p-MRN:p-S1981,Ac-K3016-ATM:KAT5:K63PolyUb-K14,K16,p-S139-H2AFX,Me2K21-HIST1H4A-Nucleosome:p-5T-MDC1:p-S102-WHSC1:RNF8:Zn2+:SUMO1:p-T4827-HERC2:UBE2N:UBE2V2:RNF168:PIAS4:p-S25,S1778-TP53BP1:RIF1:PAX1IP:DCLRE1C = complex of DNA DNA DSBs:p-MRN:p-S1981,Ac-K3016-ATM:KAT5:K63PolyUb-K14,K16,p-S139-H2AFX,Me2K21-HIST1H4A-Nucleosome:p-5T-MDC1:p-S102-WHSC1:RNF8:Zn2+:SUMO1:p-T4827-HERC2:UBE2N:UBE2V2:RNF168:PIAS4:p-S25,S1778-TP53BP1:RIF1:PAXIP1, Dclre1c
Evidence (PubMed): 15574327, 25512557
Leads to: step 6

(6) Activated ATM phosphorylates DCLRE1C
Equation: ATP + DNA DNA DSBs:p-MRN:p-S1981,Ac-K3016-ATM:KAT5:K63PolyUb-K14,K16,p-S139-H2AFX,Me2K21-HIST1H4A-Nucleosome:p-5T-MDC1:p-S102-WHSC1:RNF8:Zn2+:SUMO1:p-T4827-HERC2:UBE2N:UBE2V2:RNF168:PIAS4:p-S25,S1778-TP53BP1:RIF1:PAX1IP:DCLRE1C → ADP + phospho-Dclre1c {O-phospho-L-serine at 645} + DNA DNA DSBs:p-MRN:p-S1981,Ac-K3016-ATM:KAT5:K63PolyUb-K14,K16,p-S139-H2AFX,Me2K21-HIST1H4A-Nucleosome:p-5T-MDC1:p-S102-WHSC1:RNF8:Zn2+:SUMO1:p-T4827-HERC2:UBE2N:UBE2V2:RNF168:PIAS4:p-S25,S1778-TP53BP1:RIF1:PAXIP1
Location: nucleoplasm
Catalyst: DNA DNA DSBs:p-MRN:p-S1981,Ac-K3016-ATM:KAT5:K63PolyUb-K14,K16,p-S139-H2AFX,Me2K21-HIST1H4A-Nucleosome:p-5T-MDC1:p-S102-WHSC1:RNF8:Zn2+:SUMO1:p-T4827-HERC2:UBE2N:UBE2V2:RNF168:PIAS4:p-S25,S1778-TP53BP1:RIF1:PAX1IP:DCLRE1C, protein serine/threonine kinase activity (active unit: phospho-Atm) (EC 2.7.11.-)
Evidence (PubMed): 15468306, 15574327, 15723659
Leads to: step 7

(7) DCLRE1C binds PRKDC:XRCC5:XRCC6 at DNA DSBs
Equation: phospho-Dclre1c {O-phospho-L-serine at 645} + p-T2609,S2612,T2638,T2647-PRKDC:XRCC5:XRCC6:DNA DSB ends → p-T2609,S2612,T2638,T2647-PRKDC:XRCC5:XRCC6:p-S645-DCLRE1C:DNA DSB ends
Location: nucleoplasm
Where:
  p-T2609,S2612,T2638,T2647-PRKDC:XRCC5:XRCC6:p-S645-DCLRE1C:DNA DSB ends = complex of phospho-Dclre1c {O-phospho-L-serine at 645}, p-T2609,S2612,T2638,T2647-PRKDC:XRCC5:XRCC6:DNA DSB ends
Evidence (PubMed): 11955432, 12897153
Leads to: step 8

(8) PRKDC phosphorylates DCLRE1C at DNA DSBs
Equation: ATP + p-T2609,S2612,T2638,T2647-PRKDC:XRCC5:XRCC6:p-S645-DCLRE1C:DNA DSB ends → ADP + p-T2609,S2612,T2638,T2647-PRKDC:XRCC5:XRCC6:p-S516,S645-DCLRE1C:DNA DSB ends
Location: nucleoplasm
Catalyst: p-T2609,S2612,T2638,T2647-PRKDC:XRCC5:XRCC6:p-S645-DCLRE1C:DNA DSB ends, protein serine/threonine kinase activity (active unit: phospho-Prkdc) (EC 2.7.11.-)
Where:
  p-T2609,S2612,T2638,T2647-PRKDC:XRCC5:XRCC6:p-S516,S645-DCLRE1C:DNA DSB ends = complex of phospho-Dclre1c {O-phospho-L-serine at 645, O-phospho-L-serine at 516}, p-T2609,S2612,T2638,T2647-PRKDC:XRCC5:XRCC6:DNA DSB ends
Evidence (PubMed): 11955432, 16093244, 16600297, 16914548
Leads to: step 9

(9) DCLRE1C (ARTEMIS) processes DNA DSB ends
Equation: p-T2609,S2612,T2638,T2647-PRKDC:XRCC5:XRCC6:p-S516,S645-DCLRE1C:DNA DSB ends → p-T2609,S2612,T2638,T2647-PRKDC:XRCC5:XRCC6:p-S516,S645-DCLRE1C:Trimmed DNA DSB ends
Location: nucleoplasm
Catalyst: p-T2609,S2612,T2638,T2647-PRKDC:XRCC5:XRCC6:p-S516,S645-DCLRE1C:DNA DSB ends, endonuclease activity (active unit: phospho-Dclre1c {O-phospho-L-serine at 645, O-phospho-L-serine at 516})
Where:
  p-T2609,S2612,T2638,T2647-PRKDC:XRCC5:XRCC6:p-S516,S645-DCLRE1C:Trimmed DNA DSB ends = complex of phospho-Dclre1c {O-phospho-L-serine at 645, O-phospho-L-serine at 516}, 2 p-T2609,S2612,T2638,T2647-PRKDC:XRCC5:XRCC6 heterotrimer, Trimmed DNA DSB ends
Evidence (PubMed): 11955432, 16093244, 16914548, 16874298, 25818648
Leads to: step 10

(10) TDP1 and TDP2 process unligatable DSB ends
Equation: p-T2609,S2612,T2638,T2647-PRKDC:XRCC5:XRCC6:p-S516,S645-DCLRE1C:Trimmed DNA DSB ends → p-T2609,S2612,T2638,T2647-PRKDC:XRCC5:XRCC6:p-S516,S645-DCLRE1C:Ligatable DNA DSB ends
Location: nucleoplasm
Catalyst: (TDP1,TDP2), phosphoric diester hydrolase activity (EC 3.1.4)
Where:
  p-T2609,S2612,T2638,T2647-PRKDC:XRCC5:XRCC6:p-S516,S645-DCLRE1C:Ligatable DNA DSB ends = complex of Ligatable DNA DSB ends, phospho-Dclre1c {O-phospho-L-serine at 645, O-phospho-L-serine at 516}, 2 p-T2609,S2612,T2638,T2647-PRKDC:XRCC5:XRCC6 heterotrimer
  (TDP1,TDP2) = any of TDP1, TDP2
Evidence (PubMed): 23505375, 12023295, 24236237, 19505854, 25841101
Leads to: step 11

(11) XRCC4:LIG4, NHEJ1 and POLL or POLM bind DNA DSBs in NHEJ
Equation: p-T2609,S2612,T2638,T2647-PRKDC:XRCC5:XRCC6:p-S516,S645-DCLRE1C:Ligatable DNA DSB ends + XRCC4:LIG4 + POLL,POLM + NHEJ1 → p-T2609,S2612,T2638,T2647-PRKDC:XRCC5:XRCC6:p-S516,S645-DCLRE1C:XRCC4:LIG4:NHEJ1:POLL,POLM:Ligatable DNA DSB ends
Location: nucleoplasm
Where:
  XRCC4:LIG4 = complex of XRCC4 homodimer, LIG4
  XRCC4 homodimer = complex of 2 XRCC4
  POLL,POLM = any of POLL, POLM
  NHEJ1 (as a complex) = complex of 2 NHEJ1
  p-T2609,S2612,T2638,T2647-PRKDC:XRCC5:XRCC6:p-S516,S645-DCLRE1C:XRCC4:LIG4:NHEJ1:POLL,POLM:Ligatable DNA DSB ends = complex of Ligatable DNA DSB ends, phospho-Dclre1c {O-phospho-L-serine at 645, O-phospho-L-serine at 516}, XRCC4:LIG4, 2 p-T2609,S2612,T2638,T2647-PRKDC:XRCC5:XRCC6 heterotrimer, POLL,POLM, NHEJ1
Evidence (PubMed): 9259561, 11702069, 16439204, 10757784, 17470781, 15451442, 22529269, 9430729, 12077346, 14561766, 12509254, 16439205, 18046455
Leads to: step 12

(12) POLL or POLM extends aligned DNA DSB ends to fill gaps
Equation: dNTP + p-T2609,S2612,T2638,T2647-PRKDC:XRCC5:XRCC6:p-S516,S645-DCLRE1C:XRCC4:LIG4:NHEJ1:POLL,POLM:Ligatable DNA DSB ends → p-T2609,S2612,T2638,T2647-PRKDC:XRCC5:XRCC6:p-S516,S645-DCLRE1C:XRCC4:LIG4:NHEJ1:POLL,POLM:Extended ligatable DNA DSB ends + PPi
Location: nucleoplasm
Catalyst: p-T2609,S2612,T2638,T2647-PRKDC:XRCC5:XRCC6:p-S516,S645-DCLRE1C:XRCC4:LIG4:NHEJ1:POLL,POLM:Ligatable DNA DSB ends, DNA-directed DNA polymerase activity (active unit: POLL,POLM) (EC 2.7.7.7)
Where:
  dNTP = 2'-deoxyribonucleoside triphosphate
  p-T2609,S2612,T2638,T2647-PRKDC:XRCC5:XRCC6:p-S516,S645-DCLRE1C:XRCC4:LIG4:NHEJ1:POLL,POLM:Extended ligatable DNA DSB ends = complex of Extended ligatable DNA DSB ends, phospho-Dclre1c {O-phospho-L-serine at 645, O-phospho-L-serine at 516}, XRCC4:LIG4, 2 p-T2609,S2612,T2638,T2647-PRKDC:XRCC5:XRCC6 heterotrimer, POLL,POLM, NHEJ1
Evidence (PubMed): 15451442, 18397950, 16061182, 12077346, 14561766

Genes (48): Abraxas1, Atm, Babam1, Babam2, Bard1, Brca1, Brcc3, Dclre1c, H2ax, H2bc1, H2bc12, H2bc18, H2bc21, H2bc22, H2bc26, H2bc27, H2bc3, H2bc4, H2bc7, H2bc9, H3f4, H4c1, Herc2, Kat5, Lig4, Mdc1, Mre11a, Nbn, Nhej1, Nsd2, Paxip1, Pias4, Poll, Polm, Prkdc, Rad50, Rif1, Rnf168, Rnf8, Tdp1, Tdp2, Trp53bp1, Ube2n, Ube2v2, Uimc1, Xrcc4, Xrcc5, Xrcc6

Name of the pathway: Nonhomologous End-Joining (NHEJ)
Reactome R-MMU-5693571; GO: double-strand break repair via nonhomologous end joining (GO:0006303)

Parent pathway: DNA Double-Strand Break Repair

Evidence (PubMed): 11955432, 12607005, 17525340, 15574327, 22373579, 25512557, 10959836, 17470781, 15451442, 21293379, 16093244, 23727112, 12023295, 14561766, 15790808, 10572166, 23505375, 23333306, 16377563, 10757784, 16914548, 19001859, 8422676, 22179609, 12364621, 11493912, 22529269, 10802669, 12077346, 23306437, 12509254, 16439205, 11030616